Organism: Arabidopsis thaliana
Source: PlantRegMap
Method: promoter scan with the factor's binding motif, no further support

Genes with the motif in their promoter (508):
AAT1, ABCB19, ABCC13, ABCF1, ABCG2, ACAT2, ACD11, ACS5, ADA2B, ADS1, ADT6, AGG3, AGL71, ALDH3F1, AMSH1, AMT1;2, ANX2, AOP3, ARR6, AT1G01630, AT1G01710, AT1G02952, AT1G03180, AT1G03230, AT1G05040,
AT1G06000, AT1G07380, AT1G09500, AT1G09590, AT1G09600, AT1G09665, AT1G10588, AT1G10640, AT1G11230, AT1G12211, AT1G12380, AT1G15175, AT1G15180, AT1G16310, AT1G16905, AT1G17790, AT1G20220, AT1G20270, AT1G20380, AT1G20680, AT1G20770, AT1G20950, AT1G21530, AT1G21660, AT1G22440,
AT1G23250, AT1G23650, AT1G25472, AT1G26500, AT1G26660, AT1G28250, AT1G28815, AT1G29270, AT1G29320, AT1G30760, AT1G33709, AT1G33710, AT1G34575, AT1G35890, AT1G36060, AT1G36095, AT1G44030, AT1G44180, AT1G44990, AT1G49390, AT1G49650, AT1G49700, AT1G55430, AT1G55928, AT1G56233,
AT1G57850, AT1G61430, AT1G61600, AT1G61850, AT1G61920, AT1G62030, AT1G62080, AT1G62305, AT1G64610, AT1G66810, AT1G67510, AT1G67880, AT1G69910, AT1G72810, AT1G73200, AT1G73930, AT1G73950, AT1G74330, AT1G75400, AT1G75460, AT1G77530, AT1G79890, AT1G80450, AT1G80520, AT2G01010,
AT2G01330, AT2G01554, AT2G03980, AT2G04515, AT2G04790, AT2G07674, AT2G07691, AT2G07745, AT2G14692, AT2G14860, AT2G16490, AT2G16575, AT2G17340, AT2G17723, AT2G18162, AT2G18490, AT2G20670, AT2G20921, AT2G22220, AT2G22890, AT2G24560, AT2G29590, AT2G30430, AT2G31670, AT2G31790,
AT2G32130, AT2G35290, AT2G36881, AT2G38800, AT2G39690, AT2G40450, AT2G42360, AT2G43480, AT2G44330, AT2G44630, AT2G44640, AT2G44730, AT2G44770, AT2G47090, AT2G48020, AT2G48121, AT3G01450, AT3G03940, AT3G07460, AT3G07470, AT3G07480, AT3G07700, AT3G07710, AT3G08570, AT3G09100,
AT3G09700, AT3G09750, AT3G12835, AT3G12900, AT3G12955, AT3G13740, AT3G14120, AT3G15870, AT3G16010, AT3G18460, AT3G18470, AT3G18535, AT3G19615, AT3G20620, AT3G21130, AT3G21351, AT3G22940, AT3G23620, AT3G24190, AT3G24360, AT3G24450, AT3G26860, AT3G27600, AT3G27880, AT3G28610,
AT3G32896, AT3G42728, AT3G43580, AT3G43583, AT3G44220, AT3G44400, AT3G44970, AT3G46410, AT3G46666, AT3G49900, AT3G49930, AT3G50180, AT3G50250, AT3G50350, AT3G50682, AT3G51636, AT3G51642, AT3G51644, AT3G52110, AT3G52302, AT3G52765, AT3G53810, AT3G57620, AT3G61320, AT4G00200,
AT4G01240, AT4G01703, AT4G02325, AT4G02405, AT4G04775, AT4G05090, AT4G06599, AT4G08270, AT4G08450, AT4G08691, AT4G08868, AT4G09630, AT4G10050, AT4G10150, AT4G12280, AT4G13010, AT4G15750, AT4G16090, AT4G16100, AT4G16470, AT4G16475, AT4G17486, AT4G19270, AT4G19925, AT4G22212,
AT4G22235, AT4G22490, AT4G23350, AT4G23360, AT4G23670, AT4G24750, AT4G26860, AT4G26870, AT4G26880, AT4G27570, AT4G27657, AT4G27810, AT4G28362, AT4G28405, AT4G29700, AT4G31615, AT4G31630, AT4G32272, AT4G33930, AT4G33940, AT4G34480, AT4G35210, AT4G36460, AT4G38120, AT4G38950,
AT4G39986, AT5G01870, AT5G01881, AT5G01910, AT5G03500, AT5G05200, AT5G05210, AT5G07400, AT5G07890, AT5G08415, AT5G08420, AT5G09830, AT5G10050, AT5G11600, AT5G12410, AT5G14980, AT5G17750, AT5G17840, AT5G17847, AT5G17910, AT5G20400, AT5G20430, AT5G20500, AT5G20550, AT5G25010,
AT5G25020, AT5G25500, AT5G26260, AT5G26280, AT5G26622, AT5G27247, AT5G28500, AT5G28690, AT5G29044, AT5G35510, AT5G37340, AT5G37350, AT5G38060, AT5G39130, AT5G39160, AT5G40847, AT5G42635, AT5G43690, AT5G44380, AT5G46520, AT5G47660, AT5G48980, AT5G49350, AT5G49530, AT5G54450,
AT5G54660, AT5G55340, AT5G55350, AT5G55620, AT5G57480, AT5G58530, AT5G59930, AT5G61330, AT5G61970, AT5G63480, AT5G64880, AT5G66053, AT5G66430, ATAF1, ATB2, ATCG01030, ATIM, AtIPCS1, ATMG00680, ATMG01020, ATMG01310, AtMT4a, ATP-PRT1, AtRZ-1c, ATS,
AUG6, AXS2, BBX18, BBX21, BGAL8, BIO1, BR6OX1, bZIP2, BZO1, Cand8, CBR, ccsA, CIPK4, CKL2, CLE27, CLE7, CLE9, CNGC16, CNGC18, CORI3, CPK16, CRF12, CRF3, CRF7, CRK10,
CRK30, CRR28, CYP716A2, CYP71B13, CYP71B26, CYP86B1, ddf2, DEL2, DFR, DGL1, DHAR1, DHNAT1, DPL1, DSK2, ECT1, ECT2, EMB1135, EMB2820, ENODL11, ERF2, EXO70D2, EXO70H8, EXPB1, FCA, FD3,
FER, FIS1B, FLS4, FTM1, GA2OX8, GAMMA CA1, GATL4, GAUT11, GDU7, GEM, GER2, GGT4, GIK, GIS, GLOX1, GLR3.4, GLT1, GOA, GRP7, GSA1, GSH2, GSTF2, GUN1, HAP2, HMGB5,
HOL3, ILL1, ILL2, IMPA-9, IRX9-L, KTI1, KUOX1, La1, La2, LAP2, LARP1a, LCV1, LOG2, LP1, LPPgamma, LRX2, LTPG2, MAT3, MDAR6, MEE56, MES13, MIR405b, MIR417, MIR869, MMZ1,
MYB94, NAC023, NAC053, NAC069, NET1B, NF-YC4, NFU1, NUDT5, OCT3, OEP16-3, OTP81, P5CS1, P5CS2, PAO1, PD1, PGAZAT, PGSIP1, PHT1;2, PHT1;3, PHT2;1, PIE1, PIN1, PKP-BETA1, PLL4, PP2-B5,
PP2A-2, PRR2, PRSL1, RABA4B, RABC2A, RABH1d, RBOHA, RGE1, RPB5D, RPT2b, RUG2, SAG13, SAUL1, SAUR19, SAUR9, SDRB, SERK1, SIP1A, sks9, SMP1, SMT1, SNOR108, SOS3, STE14A, STN8,
STS, STY46, STZ, SUS4, SWI3A, TAS2, TCP11, TET8, TPS-CIN, TPX1, TRB1, TRP1, TT5, UBC16, UBQ3, UBQ6, UGT71C4, UGT89B1, ULI3, UMAMIT12, UMAMIT45, UPM1, VTC5, WIN2, WIP1,
WPP1, WRKY27, WRKY46, XTH33, YAB2, YSL4, YUC6, ZW9

Regulon: MYB94 targets
Transcription factor gene: AT3G47600
Family: MYB
Product: myb domain protein 94
